Organism: Rattus norvegicus (translated from human by orthology)

Regulation collected from pathway and interaction resources:
- Signalling regulators without a cited paper, each activates [this gene product]: Rhog [KEGG-MEDICUS]
- Cdx2 induces transcription of [this gene product] [ExTRI, GEREDB, NTNU.Curated, TRRUST, DoRothEA confidence D; PMID 20127720]
- Sp1 (Transcription factor Sp1) induces transcription of [this gene product] [ExTRI, GEREDB, TRRUST, DoRothEA confidence D; PMID 20127720]

Target: Elmo3
Identifier: Q499U2
Protein name: Engulfment and cell motility protein 3